Nitrate reduction (assimilation) in Micromonospora wenchangensis

Class: Nitrogen metabolism. Proteins placed by automatic annotation (unreviewed entries).

Member: assimilatory sulfite reductase (ferredoxin) (EC 1.8.7.1). Genes: B5D80_30695 (A0A246RD77)
  hydrogen sulfide + 6 oxidized [2Fe-2S]-[ferredoxin] + 3 H2O = sulfite + 6 reduced [2Fe-2S]-[ferredoxin] + 7 H(+) [RHEA:23132]
